Paraburkholderia_fungorum_MAG_02_testmultiplegenomes (TheMEMOLab/SalmonMicrobialGenomeAtlas_SMGA): Fatty acid oxidation
Organism: Paraburkholderia fungorum
18 reactions and 25 genes.

- 2-Acyl-sn-glycero-3-phosphoethanolamine (n-C14:1) + ATP + tetradecenoate (n-C14:1) => AMP + phosphatidylethanolamine (ditetradec-7-enoyl, n-C14:1) + Diphosphate in the cytosol. 2-acyl-glycerophospho-ethanolamine acyltransferase (n-C14:1), encoded by Paraburkholderia_fungorum_MAG_02__testmultiplegenomes.RAST.CDS.1105.
- 2-Acyl-sn-glycero-3-phosphoethanolamine (n-C16:0) + ATP + Hexadecanoate (n-C16:0) => AMP + phosphatidylethanolamine (dihexadecanoyl, n-C16:0) + Diphosphate in the cytosol. 2-acyl-glycerophospho-ethanolamine acyltransferase (n-C16:0) (EC 2.3.1.40), encoded by Paraburkholderia_fungorum_MAG_02__testmultiplegenomes.RAST.CDS.1105.
- 2-Acyl-sn-glycero-3-phosphoethanolamine (n-C18:0) + ATP + octadecanoate (n-C18:0) => AMP + phosphatidylethanolamine (dioctadecanoyl, n-C18:0) + Diphosphate in the cytosol. 2-acyl-glycerophospho-ethanolamine acyltransferase (n-C18:0) (EC 2.3.1.40), encoded by Paraburkholderia_fungorum_MAG_02__testmultiplegenomes.RAST.CDS.1105.
- 2-Acyl-sn-glycero-3-phosphoethanolamine (n-C18:1) + ATP + octadecenoate (n-C18:1) => AMP + phosphatidylethanolamine (dioctadec-11-enoyl, n-C18:1) + Diphosphate in the cytosol. 2-acyl-glycerophospho-ethanolamine acyltransferase (n-C18:1), encoded by Paraburkholderia_fungorum_MAG_02__testmultiplegenomes.RAST.CDS.1105.
- 2-Acyl-sn-glycero-3-phosphoglycerol (n-C16:0) + ATP + Hexadecanoate (n-C16:0) => AMP + Phosphatidylglycerol (dihexadecanoyl, n-C16:0) + Diphosphate in the cytosol. 2-acyl-glycerophospho-glycerol acyltransferase (n-C16:0), encoded by Paraburkholderia_fungorum_MAG_02__testmultiplegenomes.RAST.CDS.1105.
- 2-Acyl-sn-glycero-3-phosphoglycerol (n-C16:1) + ATP + Hexadecenoate (n-C16:1) => AMP + Phosphatidylglycerol (dihexadec-9-enoyl, n-C16:1) + Diphosphate in the cytosol. 2-acyl-glycerophospho-glycerol acyltransferase (n-C16:1), encoded by Paraburkholderia_fungorum_MAG_02__testmultiplegenomes.RAST.CDS.1105.
- 2-Acyl-sn-glycero-3-phosphoglycerol (n-C18:0) + ATP + octadecanoate (n-C18:0) => AMP + Phosphatidylglycerol (dioctadecanoyl, n-C18:0) + Diphosphate in the cytosol. 2-acyl-glycerophospho-glycerol acyltransferase (n-C18:0), encoded by Paraburkholderia_fungorum_MAG_02__testmultiplegenomes.RAST.CDS.1105.
- 2-Acyl-sn-glycero-3-phosphoglycerol (n-C18:1) + ATP + octadecenoate (n-C18:1) => AMP + Phosphatidylglycerol (dioctadec-11-enoyl, n-C18:1) + Diphosphate in the cytosol. 2-acyl-glycerophospho-glycerol acyltransferase (n-C18:1), encoded by Paraburkholderia_fungorum_MAG_02__testmultiplegenomes.RAST.CDS.1105.
- Acetyl-CoA + Butanoyl-CoA <=> 3-Oxohexanoyl-CoA + CoA in the cytosol. acetyl-CoA C-acyltransferase (butanoyl-CoA) (r) (EC 2.3.1.16, 2.3.1.9), encoded by (Paraburkholderia_fungorum_MAG_02__testmultiplegenomes.RAST.CDS.6363 or Paraburkholderia_fungorum_MAG_02__testmultiplegenomes.RAST.CDS.5892 or Paraburkholderia_fungorum_MAG_02__testmultiplegenomes.RAST.CDS.5971 or Paraburkholderia_fungorum_MAG_02__testmultiplegenomes.RAST.CDS.2446 or Paraburkholderia_fungorum_MAG_02__testmultiplegenomes.RAST.CDS.3955 or Paraburkholderia_fungorum_MAG_02__testmultiplegenomes.RAST.CDS.3962 or Paraburkholderia_fungorum_MAG_02__testmultiplegenomes.RAST.CDS.5938 or Paraburkholderia_fungorum_MAG_02__testmultiplegenomes.RAST.CDS.3961 or Paraburkholderia_fungorum_MAG_02__testmultiplegenomes.RAST.CDS.1867 or Paraburkholderia_fungorum_MAG_02__testmultiplegenomes.RAST.CDS.8679) or (Paraburkholderia_fungorum_MAG_02__testmultiplegenomes.RAST.CDS.1892 or Paraburkholderia_fungorum_MAG_02__testmultiplegenomes.RAST.CDS.3961 or Paraburkholderia_fungorum_MAG_02__testmultiplegenomes.RAST.CDS.1867 or Paraburkholderia_fungorum_MAG_02__testmultiplegenomes.RAST.CDS.2315 or Paraburkholderia_fungorum_MAG_02__testmultiplegenomes.RAST.CDS.2446 or Paraburkholderia_fungorum_MAG_02__testmultiplegenomes.RAST.CDS.5971 or Paraburkholderia_fungorum_MAG_02__testmultiplegenomes.RAST.CDS.3955 or Paraburkholderia_fungorum_MAG_02__testmultiplegenomes.RAST.CDS.3962) or Paraburkholderia_fungorum_MAG_02__testmultiplegenomes.RAST.CDS.5063.
- Acetyl-CoA + Hexanoyl-CoA (n-C6:0CoA) <=> 3-Oxooctanoyl-CoA + CoA in the cytosol. acetyl-CoA C-acyltransferase (hexanoyl-CoA) (r) (EC 2.3.1.9), encoded by (Paraburkholderia_fungorum_MAG_02__testmultiplegenomes.RAST.CDS.8679 or Paraburkholderia_fungorum_MAG_02__testmultiplegenomes.RAST.CDS.1867 or Paraburkholderia_fungorum_MAG_02__testmultiplegenomes.RAST.CDS.3961 or Paraburkholderia_fungorum_MAG_02__testmultiplegenomes.RAST.CDS.5938 or Paraburkholderia_fungorum_MAG_02__testmultiplegenomes.RAST.CDS.3955 or Paraburkholderia_fungorum_MAG_02__testmultiplegenomes.RAST.CDS.3962 or Paraburkholderia_fungorum_MAG_02__testmultiplegenomes.RAST.CDS.2446 or Paraburkholderia_fungorum_MAG_02__testmultiplegenomes.RAST.CDS.5971 or Paraburkholderia_fungorum_MAG_02__testmultiplegenomes.RAST.CDS.6363 or Paraburkholderia_fungorum_MAG_02__testmultiplegenomes.RAST.CDS.5892) or Paraburkholderia_fungorum_MAG_02__testmultiplegenomes.RAST.CDS.5063.
- Acetyl-CoA + Octanoyl-CoA (n-C8:0CoA) <=> 3-Oxodecanoyl-CoA + CoA in the cytosol. acetyl-CoA C-acyltransferase (octanoyl-CoA) (r) (EC 2.3.1.16, 2.3.1.9), encoded by (Paraburkholderia_fungorum_MAG_02__testmultiplegenomes.RAST.CDS.6363 or Paraburkholderia_fungorum_MAG_02__testmultiplegenomes.RAST.CDS.5892 or Paraburkholderia_fungorum_MAG_02__testmultiplegenomes.RAST.CDS.2446 or Paraburkholderia_fungorum_MAG_02__testmultiplegenomes.RAST.CDS.5971 or Paraburkholderia_fungorum_MAG_02__testmultiplegenomes.RAST.CDS.5938 or Paraburkholderia_fungorum_MAG_02__testmultiplegenomes.RAST.CDS.3955 or Paraburkholderia_fungorum_MAG_02__testmultiplegenomes.RAST.CDS.3962 or Paraburkholderia_fungorum_MAG_02__testmultiplegenomes.RAST.CDS.3961 or Paraburkholderia_fungorum_MAG_02__testmultiplegenomes.RAST.CDS.8679 or Paraburkholderia_fungorum_MAG_02__testmultiplegenomes.RAST.CDS.1867) or (Paraburkholderia_fungorum_MAG_02__testmultiplegenomes.RAST.CDS.5971 or Paraburkholderia_fungorum_MAG_02__testmultiplegenomes.RAST.CDS.2446 or Paraburkholderia_fungorum_MAG_02__testmultiplegenomes.RAST.CDS.3955 or Paraburkholderia_fungorum_MAG_02__testmultiplegenomes.RAST.CDS.3962 or Paraburkholderia_fungorum_MAG_02__testmultiplegenomes.RAST.CDS.5938 or Paraburkholderia_fungorum_MAG_02__testmultiplegenomes.RAST.CDS.6363 or Paraburkholderia_fungorum_MAG_02__testmultiplegenomes.RAST.CDS.5892 or Paraburkholderia_fungorum_MAG_02__testmultiplegenomes.RAST.CDS.3961 or Paraburkholderia_fungorum_MAG_02__testmultiplegenomes.RAST.CDS.1867 or Paraburkholderia_fungorum_MAG_02__testmultiplegenomes.RAST.CDS.8679) or Paraburkholderia_fungorum_MAG_02__testmultiplegenomes.RAST.CDS.5063.
- Acetyl-CoA + Decanoyl-CoA (n-C10:0CoA) <=> 3-Oxododecanoyl-CoA + CoA in the cytosol. acetyl-CoA C-acyltransferase (decanoyl-CoA) (r) (EC 2.3.1.9), encoded by (Paraburkholderia_fungorum_MAG_02__testmultiplegenomes.RAST.CDS.2446 or Paraburkholderia_fungorum_MAG_02__testmultiplegenomes.RAST.CDS.5971 or Paraburkholderia_fungorum_MAG_02__testmultiplegenomes.RAST.CDS.5938 or Paraburkholderia_fungorum_MAG_02__testmultiplegenomes.RAST.CDS.3962 or Paraburkholderia_fungorum_MAG_02__testmultiplegenomes.RAST.CDS.3955 or Paraburkholderia_fungorum_MAG_02__testmultiplegenomes.RAST.CDS.6363 or Paraburkholderia_fungorum_MAG_02__testmultiplegenomes.RAST.CDS.5892 or Paraburkholderia_fungorum_MAG_02__testmultiplegenomes.RAST.CDS.3961 or Paraburkholderia_fungorum_MAG_02__testmultiplegenomes.RAST.CDS.8679 or Paraburkholderia_fungorum_MAG_02__testmultiplegenomes.RAST.CDS.1867) or (Paraburkholderia_fungorum_MAG_02__testmultiplegenomes.RAST.CDS.1867 or Paraburkholderia_fungorum_MAG_02__testmultiplegenomes.RAST.CDS.8679 or Paraburkholderia_fungorum_MAG_02__testmultiplegenomes.RAST.CDS.3961 or Paraburkholderia_fungorum_MAG_02__testmultiplegenomes.RAST.CDS.5892 or Paraburkholderia_fungorum_MAG_02__testmultiplegenomes.RAST.CDS.6363 or Paraburkholderia_fungorum_MAG_02__testmultiplegenomes.RAST.CDS.3962 or Paraburkholderia_fungorum_MAG_02__testmultiplegenomes.RAST.CDS.3955 or Paraburkholderia_fungorum_MAG_02__testmultiplegenomes.RAST.CDS.5938 or Paraburkholderia_fungorum_MAG_02__testmultiplegenomes.RAST.CDS.5971 or Paraburkholderia_fungorum_MAG_02__testmultiplegenomes.RAST.CDS.2446) or Paraburkholderia_fungorum_MAG_02__testmultiplegenomes.RAST.CDS.5063.
- Acetyl-CoA + Dodecanoyl-CoA (n-C12:0CoA) <=> 3-Oxotetradecanoyl-CoA + CoA in the cytosol. acetyl-CoA C-acyltransferase (dodecanoyl-CoA) (r) (EC 2.3.1.16, 2.3.1.9), encoded by (Paraburkholderia_fungorum_MAG_02__testmultiplegenomes.RAST.CDS.3962 or Paraburkholderia_fungorum_MAG_02__testmultiplegenomes.RAST.CDS.3955 or Paraburkholderia_fungorum_MAG_02__testmultiplegenomes.RAST.CDS.5938 or Paraburkholderia_fungorum_MAG_02__testmultiplegenomes.RAST.CDS.5971 or Paraburkholderia_fungorum_MAG_02__testmultiplegenomes.RAST.CDS.2446 or Paraburkholderia_fungorum_MAG_02__testmultiplegenomes.RAST.CDS.5892 or Paraburkholderia_fungorum_MAG_02__testmultiplegenomes.RAST.CDS.6363 or Paraburkholderia_fungorum_MAG_02__testmultiplegenomes.RAST.CDS.8679 or Paraburkholderia_fungorum_MAG_02__testmultiplegenomes.RAST.CDS.1867 or Paraburkholderia_fungorum_MAG_02__testmultiplegenomes.RAST.CDS.3961) or (Paraburkholderia_fungorum_MAG_02__testmultiplegenomes.RAST.CDS.1867 or Paraburkholderia_fungorum_MAG_02__testmultiplegenomes.RAST.CDS.8679 or Paraburkholderia_fungorum_MAG_02__testmultiplegenomes.RAST.CDS.3961 or Paraburkholderia_fungorum_MAG_02__testmultiplegenomes.RAST.CDS.5892 or Paraburkholderia_fungorum_MAG_02__testmultiplegenomes.RAST.CDS.6363 or Paraburkholderia_fungorum_MAG_02__testmultiplegenomes.RAST.CDS.5938 or Paraburkholderia_fungorum_MAG_02__testmultiplegenomes.RAST.CDS.3962 or Paraburkholderia_fungorum_MAG_02__testmultiplegenomes.RAST.CDS.3955 or Paraburkholderia_fungorum_MAG_02__testmultiplegenomes.RAST.CDS.2446 or Paraburkholderia_fungorum_MAG_02__testmultiplegenomes.RAST.CDS.5971).
- Acetyl-CoA + Tetradecanoyl-CoA (n-C14:0CoA) <=> 3-oxopalmitoyl-CoA(4-) + CoA in the cytosol. acetyl-CoA C-acyltransferase (tetradecanoyl-CoA) (r) (EC 2.3.1.155, 2.3.1.16, 2.3.1.9), encoded by (Paraburkholderia_fungorum_MAG_02__testmultiplegenomes.RAST.CDS.5938 or Paraburkholderia_fungorum_MAG_02__testmultiplegenomes.RAST.CDS.3955 or Paraburkholderia_fungorum_MAG_02__testmultiplegenomes.RAST.CDS.3962 or Paraburkholderia_fungorum_MAG_02__testmultiplegenomes.RAST.CDS.2446 or Paraburkholderia_fungorum_MAG_02__testmultiplegenomes.RAST.CDS.5971 or Paraburkholderia_fungorum_MAG_02__testmultiplegenomes.RAST.CDS.5892 or Paraburkholderia_fungorum_MAG_02__testmultiplegenomes.RAST.CDS.6363 or Paraburkholderia_fungorum_MAG_02__testmultiplegenomes.RAST.CDS.8679 or Paraburkholderia_fungorum_MAG_02__testmultiplegenomes.RAST.CDS.1867 or Paraburkholderia_fungorum_MAG_02__testmultiplegenomes.RAST.CDS.3961) or Paraburkholderia_fungorum_MAG_02__testmultiplegenomes.RAST.CDS.5063.
- Acetyl-CoA + ATP + Bicarbonate => ADP + H+ + Malonyl-CoA + phosphate in the cytosol. Acetyl Coenzyme A Carboxylase (EC 6.4.1.2), encoded by Paraburkholderia_fungorum_MAG_02__testmultiplegenomes.RAST.CDS.1495 or Paraburkholderia_fungorum_MAG_02__testmultiplegenomes.RAST.CDS.6763.
- acyl carrier protein + Malonyl-CoA <=> CoA + Malonyl-[acyl-carrier protein] in the cytosol. Malonyl Coenzyme A-Acp Transacylase (EC 2.3.1.-, 2.3.1.0, 2.3.1.39), encoded by (Paraburkholderia_fungorum_MAG_02__testmultiplegenomes.RAST.CDS.2073 or Paraburkholderia_fungorum_MAG_02__testmultiplegenomes.RAST.CDS.5129 or Paraburkholderia_fungorum_MAG_02__testmultiplegenomes.RAST.CDS.5130 or Paraburkholderia_fungorum_MAG_02__testmultiplegenomes.RAST.CDS.3139 or Paraburkholderia_fungorum_MAG_02__testmultiplegenomes.RAST.CDS.1477 or Paraburkholderia_fungorum_MAG_02__testmultiplegenomes.RAST.CDS.6032) or (Paraburkholderia_fungorum_MAG_02__testmultiplegenomes.RAST.CDS.619 or Paraburkholderia_fungorum_MAG_02__testmultiplegenomes.RAST.CDS.3141).
- acyl carrier protein + Acetyl-CoA <=> Acetyl-ACP + CoA in the cytosol. Acetyl Coenzyme A Acp Transacylase (EC 2.3.1.-, 2.3.1.179, 2.3.1.180), encoded by Paraburkholderia_fungorum_MAG_02__testmultiplegenomes.RAST.CDS.3139 or Paraburkholderia_fungorum_MAG_02__testmultiplegenomes.RAST.CDS.1477 or Paraburkholderia_fungorum_MAG_02__testmultiplegenomes.RAST.CDS.5130 or Paraburkholderia_fungorum_MAG_02__testmultiplegenomes.RAST.CDS.5129 or Paraburkholderia_fungorum_MAG_02__testmultiplegenomes.RAST.CDS.2073 or Paraburkholderia_fungorum_MAG_02__testmultiplegenomes.RAST.CDS.6032.
- L-Carnitine + NAD+ <=> 3-Dehydrocarnitine + H+ + NADH in the cytosol. Carnitine:NAD+ 3-oxidoreductase, encoded by Paraburkholderia_fungorum_MAG_02__testmultiplegenomes.RAST.CDS.2290.